RNA biosynthesis > transcriptional regulation > transcription factor (ELF3)
Utricularia gibba, MapMan bin assignment (PLAZA 5.0)

Identifier: 15.5.27
Parent bin: RNA biosynthesis > transcriptional regulation

Genes assigned to this bin (4):
- unitig_32.g11480
- unitig_748.g7514
- unitig_748.g7515
- unitig_8.g3567
